FOXG1
Organism: Homo sapiens

Predicted complexes listed under this subunit:
1. PROZ, FOXG1 [hu.MAP3]
2. PROZ, FOXG1, SIK2 [hu.MAP3]
3. PROZ, FOXG1, ATP23 [hu.MAP3]
4. PROZ, FOXG1, THSD4, SENP1 [hu.MAP2]
5. PROZ, FOXG1, IP6K3, ATP23 [hu.MAP3]
6. GLI3, FOXG1, THSD4, CELA1 [hu.MAP3]
7. ZIC3, ZNF737, HOXB3, FBN1, FOXG1, ZXDB, NTN5, TKTL2, FBLN5 [hu.MAP3]
8. ZIC3, ZNF737, HOXB3, FBN1, FOXG1, ZXDB, DNAJC10, NTN5, MAP6, TKTL2, FBLN5 [hu.MAP3]
9. ZIC3, ZNF737, HOXB3, FBN1, FBN2, FOXG1, ZXDB, LTBP1, ZFP41, NTN5, TKTL2, GGNBP2, ZNF408, ZNF331, CRIM1, FBLN5 [hu.MAP3]